Organism: Cucumis sativus L.
Source: MapMan bin assignment (PLAZA 5.0)

Plastidial mRNA chaperone (1):
CsaV3_6G004950

Plastidial mRNA factor (1):
CsaV3_1G037710

Plastidial mRNA factor (1):
CsaV3_6G044150

Plastidial mRNA factor (1):
CsaV3_6G031600

Plastidial mRNA factor (2):
CsaV3_2G008490 CsaV3_7G007980

Plastidial transcript stability factor (1):
CsaV3_3G035530

Plastidial transcript stability factor (1):
CsaV3_3G015170

Plastidial factor (1):
CsaV3_4G032160

Mitochondrial transcript stability factor (1):
CsaV3_6G003710

Plastidial rRNA factor (1):
CsaV3_3G001900

Plastidial factor (1):
CsaV3_1G015490

MapMan bin: RNA processing > organelle machinery > post-transcriptional gene expression regulation
Identifier: 16.11.5
Parent bin: RNA processing > organelle machinery
Child terms with annotated genes: RNA processing > organelle machinery > post-transcriptional gene expression regulation > plastidial mRNA chaperone (RLSB/BSF) (1); RNA processing > organelle machinery > post-transcriptional gene expression regulation > plastidial mRNA processing factor (SOT5) (1); RNA processing > organelle machinery > post-transcriptional gene expression regulation > plastidial mRNA processing factor (DG1) (1); RNA processing > organelle machinery > post-transcriptional gene expression regulation > plastidial mRNA processing factor (CRP1) (1); RNA processing > organelle machinery > post-transcriptional gene expression regulation > plastidial mRNA processing factor (PPR10) (2); RNA processing > organelle machinery > post-transcriptional gene expression regulation > plastidial transcript stability factor (HCF152) (1); RNA processing > organelle machinery > post-transcriptional gene expression regulation > plastidial transcript stability factor (HCF107) (1); RNA processing > organelle machinery > post-transcriptional gene expression regulation > plastidial RNA processing factor (PPR287) (1); RNA processing > organelle machinery > post-transcriptional gene expression regulation > mitochondrial transcript stability factor (MTSF1) (1); RNA processing > organelle machinery > post-transcriptional gene expression regulation > plastidial rRNA processing factor (SOT1) (1); RNA processing > organelle machinery > post-transcriptional gene expression regulation > plastidial RNA processing factor (SVR7) (1)
